Organism: Mus musculus (translated from human by orthology)
Evidence: text mining, prediction, high-throughput screens or automatic expansion of pathway diagrams; not curated as such by hand

Text-mined or predicted regulation:
- Transcription factors without a cited paper, each regulates transcription of [this gene product]: Cebpa, Egr1, Ets1, Fos, Foxa1, Gata2, Gata3, Hnf4a, Sox2, Tal1, Tfap2c [PAZAR, DoRothEA confidence D]; Nrf1 [ENCODE-proximal]

Target: Ociad1
Identifier: Q9CRD0
Protein name: OCIA domain-containing protein 1